Agmatine biosynthesis in Desulfocicer vacuolatum DSM 3385

Class: Amine and polyamine biosynthesis. Proteins placed by automatic annotation (unreviewed entries).

Sub-pathway: agmatine from L-arginine
Step 1 of 1: arginine decarboxylase (EC 4.1.1.19). Genes: speA (SAMN02746065_12524, A0A1W2E5X0)
  L-arginine + H(+) = agmatine + CO2 [RHEA:17641]
